# RNA biosynthesis > transcriptional regulation > MYB  transcription factor superfamily > transcription factor (MYB)

Organism: Solanum tuberosum
Source: MapMan bin assignment (PLAZA 5.0)

Genes assigned to this bin (114):
- LOC102587080 (transcription factor MYB24-like)
- LOC102605418 (transcription factor MYB12)
- LOC102589919 (protein ODORANT1-like)
- PGSC0003DMG400007994
- LOC102589612 (myb-related protein 305-like)
- PGSC0003DMG400044858
- LOC102599805 (transcription factor MYB34)
- LOC102588336 (myb-related protein Myb4-like)
- PGSC0003DMG400036895
- LOC102595353 (myb-related protein 330-like)
- LOC102595712 (myb-related protein Myb4-like)
- LOC102587946 (myb-related protein Myb4-like)
- LOC102591950 (transcription factor MYB30)
- LOC102588981 (transcription factor MYB86-like)
- PGSC0003DMG400044141
- LOC102603425 (transcription factor RAX1-like)
- PGSC0003DMG400030548
- LOC102578370 (myb-related protein 305-like)
- LOC102585656 (myb-related protein Zm38-like)
- LOC107062572 (myb-related protein Myb4-like)
- PGSC0003DMG400024461
- LOC107058914 (myb-related protein Myb4-like)
- LOC102602711 (myb-related protein 308-like)
- LOC102597030 (myb-related protein 308-like)
- PGSC0003DMG400035400
- LOC102599422 (myb-related protein 330-like)
- PGSC0003DMG400025612
- LOC102591369 (myb-like protein Q)
- TSF (transcription factor MYB82-like)
- LOC102602587 (transcription factor RAX2-like)
- LOC102596297 (transcription repressor MYB6-like)
- LOC102595003 (myb-related protein Myb4-like)
- LOC102584111 (myb-related protein 306-like)
- PGSC0003DMG400018588
- LOC102606052 (protein ODORANT1-like)
- LOC102603294 (transcription factor MYB90-like)
- LOC102583278 (transcription factor MYB46)
- LOC102592034 (transcription factor MYB51-like)
- LOC102599237 (transcription factor GAMYB-like)
- LOC102601468 (myb-related protein 306)
- PGSC0003DMG400026758
- PGSC0003DMG400034577
- PGSC0003DMG400024299
- PGSC0003DMG401023433
- LOC102603115 (transcription factor AS1)
- PGSC0003DMG400037038
- LOC102579550 (myb-related protein Zm1-like)
- PGSC0003DMG400035736
- LOC102583173 (transcription factor RAX3)
- LOC102601981 (myb-related protein B)
- LOC102591919 (transcription factor MYB3)
- LOC102604248 (transcription factor MYB46)
- LOC102578721 (transcription factor MYB35)
- LOC102590968 (transcription factor MYB122)
- LOC102587366 (protein ODORANT1-like)
- LOC102579937 (protein ODORANT1)
- LOC102600950 (myb-related protein Myb4-like)
- PGSC0003DMG400018092
- LOC102586849 (protein ODORANT1-like)
- LOC102581309 (transcription factor MYB24-like)
- PGSC0003DMG400042926
- LOC102584344 (protein ODORANT1)
- LOC107063249 (myb-related protein 308-like)
- LOC102603790 (uncharacterized LOC102603790)
- PGSC0003DMG400028282
- LOC107061456 (transcription factor MYB114-like)
- LOC102602867 (transcription factor WER-like)
- LOC102592364 (myb-related protein 305-like)
- LOC102591492 (myb-related protein 315-like)
- PGSC0003DMG400020013
- LOC102604761 (transcription factor WER-like)
- LOC102591034 (myb-related protein B)
- LOC102579549 (transcription factor MYB21)
- LOC102603892 (transcription factor MYB35)
- PGSC0003DMG400026628
- PGSC0003DMG400015087
- LOC102603983 (myb-related protein 306-like)
- PGSC0003DMG400042799
- LOC102588590 (transcription factor MYB51-like)
- PGSC0003DMG400002828
- PGSC0003DMG400014550
- LOC102582047 (transcriptional activator Myb-like)
- PGSC0003DMG400024983
- LOC102586025 (transcription factor MYB48)
- LOC102598421 (myb-related protein 340)
- LOC102595800 (myb-related protein 340-like)
- LOC102587827 (transcription factor MYB108-like)
- LOC102586666 (transcription factor WER-like)
- LOC102588206 (transcription factor MYB51-like)
- LOC102591265 (transcription factor MYB108-like)
- LOC107059342 (myb-related protein Myb4-like)
- LOC102597000 (transcription factor LAF1-like)
- LOC102586132 (transcription factor MYB39)
- STMYB44 (transcription factor MYB44)
- PGSC0003DMG400005918
- LOC102586398 (myb-related protein Myb4-like)
- LOC102606117 (transcription factor MYB108)
- LOC102605776 (transcription factor RAX2)
- PGSC0003DMG400004371
- LOC102604216 (transcription repressor MYB6-like)
- PGSC0003DMG400008337
- LOC102603528 (transcription factor MYB32-like)
- LOC102587150 (transcription factor RAX1)
- PGSC0003DMG400013172
- LOC107062569 (myb-related protein Myb4-like)
- PGSC0003DMG400004612
- LOC102586262 (transcription factor RAX3)
- PGSC0003DMG400003055
- LOC102587763 (transcription factor GAMYB-like)
- LOC102578412 (myb-related protein Zm1-like)
- LOC102603087 (myb-related protein 306-like)
- PGSC0003DMG401004611
- LOC102586930 (transcription factor MYB86-like)
- LOC102578469 (myb-related protein 306-like)

Identifier: 15.5.2.1
Parent bin: RNA biosynthesis > transcriptional regulation > MYB  transcription factor superfamily
